L-lysine degradation via saccharopine pathway in Thioclava indica

Class: Amino-acid degradation. Proteins placed by automatic annotation (unreviewed entries).

Sub-pathway: glutaryl-CoA from L-lysine
Step 6 of 6: dihydrolipoyllysine-residue succinyltransferase (EC 2.3.1.61). Genes: DT23_06825 (A0A074JE56)
  N(6)-[(R)-dihydrolipoyl]-L-lysyl-[protein] + succinyl-CoA = N(6)-[(R)-S(8)-succinyldihydrolipoyl]-L-lysyl-[protein] + CoA [RHEA:15213]
